UDP-alpha-D-xylose biosynthesis in Jeotgalibacillus malaysiensis

Class: Nucleotide-sugar biosynthesis. Proteins placed by automatic annotation (unreviewed entries).

Other members. Genes: JMA_33790 (A0A0B5ARJ3)
